Organism: Streptococcus pneumoniae Taiwan19F-14
Source: SPNE487213Cyc 17.0 (computationally predicted pathway/genome database)

Reactions in order:
1. an acyl-[acyl-carrier protein] + H2O => a fatty acid + a holo-[acyl-carrier protein] (EC 3.1.2.14)
   enzyme: acyl-ACP thioesterase, encoded by SPT_0866; located in cytoplasm

Genes (1): SPT_0866

The pathway described above is: acyl-ACP thioesterase pathway

Identifier: PWY-5142
Pathway class: Fatty Acids and Lipids Biosynthesis
Evidence: computational
